Organism: Kangiella spongicola. Proteins placed by automatic annotation (unreviewed entries).

Sub-pathway: pyridoxine 5'-phosphate from D-erythrose 4-phosphate
Step 2 of 5: 4-phosphoerythronate dehydrogenase (EC 1.1.1.290). Genes: pdxB (DL796_09095, A0A318D0Z5)
  4-phospho-D-erythronate + NAD(+) = (R)-3-hydroxy-2-oxo-4-phosphooxybutanoate + NADH + H(+) [RHEA:18829]
Step 3 of 5: phosphoserine transaminase (EC 2.6.1.52). Genes: serC (DL796_06325, A0A318D5A1)
  4-(phosphooxy)-L-threonine + 2-oxoglutarate = (R)-3-hydroxy-2-oxo-4-phosphooxybutanoate + L-glutamate [RHEA:16573]
  O-phospho-L-serine + 2-oxoglutarate = 3-phosphooxypyruvate + L-glutamate [RHEA:14329]
Step 4 of 5: 4-hydroxythreonine-4-phosphate dehydrogenase (EC 1.1.1.262). Genes: pdxA (DL796_01990, A0A318D7N8)
  4-(phosphooxy)-L-threonine + NAD(+) = 3-amino-2-oxopropyl phosphate + CO2 + NADH [RHEA:32275]
Step 5 of 5: pyridoxine 5'-phosphate synthase (EC 2.6.99.2). Genes: pdxJ (DL796_07265, A0A318D1X7)
  3-amino-2-oxopropyl phosphate + 1-deoxy-D-xylulose 5-phosphate = pyridoxine 5'-phosphate + phosphate + 2 H2O + H(+) [RHEA:15265]

Pathway: pyridoxine 5'-phosphate biosynthesis (cofactor biosynthesis) in Kangiella spongicola.
